Selenocompound metabolism - Acinetobacter johnsonii
KEGG pathway ajo00450
Organism: Acinetobacter johnsonii (Prokaryotes > Bacteria > other Gammaproteobacteria > Acinetobacter)
Derived from the reference map by orthology, which does not show that the pathway is active here.
Class: Metabolism > Metabolism of other amino acids

Reactions
Selenate => Adenylyl selenate. ATP + Selenate <=> Diphosphate + Adenylyl selenate (R04929, EC 2.7.7.4). Catalysed by sulfate adenylyltransferase subunit 1: cysN (RZ95_11785); sulfate adenylyltransferase subunit 2: RZ95_11790.
L-Selenocystathionine => Selenohomocysteine. L-Selenocystathionine + H2O <=> Selenohomocysteine + Ammonia + Pyruvate (R04941, EC 4.4.1.13). Catalysed by cysteine-S-conjugate beta-lyase: RZ95_01975.
Selenohomocysteine => L-Selenomethionine. Selenohomocysteine + 5-Methyltetrahydropteroyltri-L-glutamate <=> L-Selenomethionine + Tetrahydropteroyltri-L-glutamate (R09365, EC 2.1.1.13, 2.1.1.14). Catalysed by 5-methyltetrahydrofolate--homocysteine methyltransferase: RZ95_11915; 5-methyltetrahydropteroyltriglutamate--homocysteine methyltransferase: RZ95_01100.
L-Selenomethionine => Selenomethionyl-tRNA(Met). ATP + L-Selenomethionine + tRNA(Met) <=> AMP + Diphosphate + Selenomethionyl-tRNA(Met) (R04773, EC 6.1.1.10). Catalysed by methionyl-tRNA synthetase: metG (RZ95_12295).
Selenite => Hydrogen selenide. Hydrogen selenide + 3 NADP+ + 3 H2O <=> Selenite + 3 NADPH + 5 H+ (R03596, EC 1.8.1.9). Catalysed by thioredoxin reductase (NADPH): RZ95_13450, RZ95_14195.
Methylselenic acid => Methaneselenol. 2 NADPH + 2 H+ + Methylselenic acid <=> 2 NADP+ + 2 H2O + Methaneselenol (R09372, EC 1.8.1.9). Catalysed by thioredoxin reductase (NADPH): RZ95_13450, RZ95_14195.
